Spermidine biosynthesis in Hymenobacter mucosus

Class: Amine and polyamine biosynthesis. Proteins placed by automatic annotation (unreviewed entries).

Sub-pathway: spermidine from putrescine
Step 1 of 1: spermidine synthase (EC 2.5.1.16). Genes: speE (SAMN06269173_10866, A0A238ZK17)
  S-adenosyl 3-(methylsulfanyl)propylamine + putrescine = S-methyl-5'-thioadenosine + spermidine + H(+) [RHEA:12721]
